Pathway: Sulfur metabolism - Methylacidiphilum kamchatkense
KEGG pathway mkc00920
Organism: Methylacidiphilum kamchatkense (Prokaryotes > Bacteria > Verrucomicrobiota > Methylacidiphilum)
Derived from the reference map by orthology, which does not show that the pathway is active here.
Class: Metabolism > Energy metabolism

Sulfur is an essential element for life and the metabolism of organic sulfur compounds plays an important role in the global sulfur cycle. Sulfur occurs in various oxidation states ranging from +6 in sulfate to -2 in sulfide (H2S). Sulfate reduction can occur in both an energy consuming assimilatory pathway and an energy producing dissimilatory pathway. The assimilatory pathway, which is found in a wide range of organisms, produces reduced sulfur compounds for the biosynthesis of S-containing amino acids and does not lead to direct excretion of sulfide. In the dissimilatory pathway, which is restricted to obligatory anaerobic bacterial and archaeal lineages, sulfate (or sulfur) is the terminal electron acceptor of the respiratory chain producing large quantities of inorganic sulfide. Both pathways start from the activation of sulfate by reaction with ATP to form adenylyl sulfate (APS). In the assimilatory pathway APS is converted to 3'-phosphoadenylyl sulfate (PAPS) and then reduced to sulfite, and sulfite is further reduced to sulfide by the assimilatory sulfite reductase. In the dissimilatory pathway APS is directly reduced to sulfite, and sulfite is further reduced to sulfide by the dissimilatory sulfite reductase. The capacity for oxidation of sulfur is quite widespread among bacteria and archaea, comprising phototrophs and chemolithoautotrophs. The SOX (sulfur-oxidation) system is a well-known sulfur oxidation pathway and is found in both photosynthetic and non-photosynthetic sulfur-oxidizing bacteria. Green sulfur bacteria and purple sulfur bacteria carry out anoxygenic photosynthesis with reduced sulfur compounds such as sulfide and elemental sulfur, as well as thiosulfate (in some species with the SOX system), as the electron donor for photoautotrophic growth. In some chemolithoautotrophic sulfur oxidizers (such as Thiobacillus denitrificans), it has been suggested that dissimilatory sulfur reduction enzymes operate in the reverse direction, forming a sulfur oxidation pathway from sulfite to APS and then to sulfate.

Assimilatory sulfate reduction, sulfate => H2S (module M00176, complete in this genome):
1. Sulfate <=> Adenylyl sulfate. ATP + Sulfate <=> Diphosphate + Adenylyl sulfate (R00529, EC 2.7.7.4). Catalysed by bifunctional enzyme CysN/CysC: kam1_426; sulfate adenylyltransferase subunit 2: cysH (kam1_427).
2. Adenylyl sulfate => 3'-Phosphoadenylyl sulfate. ATP + Adenylyl sulfate <=> ADP + 3'-Phosphoadenylyl sulfate (R00509, EC 2.7.1.25). Catalysed by bifunctional enzyme CysN/CysC: kam1_426.
3. 3'-Phosphoadenylyl sulfate => Sulfite. Thioredoxin + 3'-Phosphoadenylyl sulfate <=> Thioredoxin disulfide + Sulfite + Adenosine 3',5'-bisphosphate (R02021, EC 1.8.4.8). Catalysed by phosphoadenosine phosphosulfate reductase: kam1_428.
4. Sulfite <=> Hydrogen sulfide. Hydrogen sulfide + 3 NADP+ + 3 H2O <=> Sulfite + 3 NADPH + 3 H+ (R00858, EC 1.8.1.2). Catalysed by sulfite reductase (NADPH) flavoprotein alpha-component: kam1_1929, kam1_517. Alternatively: Hydrogen sulfide + 6 Oxidized ferredoxin + 3 H2O <=> Sulfite + 6 Reduced ferredoxin + 6 H+ (R00859, EC 1.8.7.1). Catalysed by sulfite reductase (ferredoxin): kam1_684.

Cysteine biosynthesis, serine => cysteine (module M00021, complete in this genome):
1. L-Serine => O-Acetyl-L-serine. L-Serine + Acetyl-CoA <=> O-Acetyl-L-serine + CoA (R00586, EC 2.3.1.30). Catalysed by serine O-acetyltransferase: kam1_2174.
2. O-Acetyl-L-serine + Hydrogen sulfide => L-Cysteine. O-Acetyl-L-serine + Hydrogen sulfide <=> L-Cysteine + Acetate (R00897, EC 2.5.1.47). Catalysed by cysteine synthase: cysK (kam1_1920).

Further reactions:
  3'-Phosphoadenylyl sulfate => Adenylyl sulfate. 3'-Phosphoadenylyl sulfate + H2O <=> Adenylyl sulfate + Orthophosphate (R00508, EC 3.1.3.7). Catalysed by bifunctional oligoribonuclease and PAP phosphatase NrnA: kam1_183.
  Sulfite => Sulfate. Sulfite + Oxygen + H2O <=> Sulfate + Hydrogen peroxide (R00533, EC 1.8.3.1). Catalysed by sulfite oxidase: kam1_786.
  Hydrogen sulfide => Polysulfide. n Hydrogen sulfide + n Quinone <=> Polysulfide + n Hydroquinone (R10152, EC 1.8.5.4). Catalysed by sulfide:quinone oxidoreductase: kam1_172.
  Methanethiol => Hydrogen sulfide. Methanethiol + Oxygen + H2O <=> Hydrogen sulfide + Formaldehyde + Hydrogen peroxide (R01851, EC 1.8.3.4). Catalysed by methanethiol oxidase: kam1_675.
  Thiosulfate => Sulfite. Thiosulfate + Cyanide ion <=> Sulfite + Thiocyanate (R01931, EC 2.8.1.1). Catalysed by thiosulfate/3-mercaptopyruvate sulfurtransferase: kam1_1134, kam1_449.

Compounds on the reference map, across all species:
Acetate; Succinate; 3'-Phosphoadenylyl sulfate; Adenosine 3',5'-bisphosphate; Sulfate; L-Serine; Acetaldehyde; Sulfur; Sulfite; L-Cysteine; L-Homocysteine; Adenylyl sulfate; Taurine; L-Homoserine; Hydrogen sulfide; Thiosulfate; Methanethiol; Dimethyl sulfide; O-Acetyl-L-serine; O-Succinyl-L-homoserine; Trithionate; Tetrathionate; 2-(Methylthio)ethanesulfonate; S,S-Dimethyl-beta-propiothetin; 3-(Methylthio)propanoate; Dimethyl sulfone; Dimethyl sulfoxide; Methanesulfonic acid; Alkanesulfonate; S-Sulfanylglutathione; Polysulfide; 3-(Methylthio)propanoyl-CoA; 3-(Methylthio)acryloyl-CoA; Protein-trisulfide

Modules complete in this genome:
  Cysteine biosynthesis, serine => cysteine (M00021)
  Assimilatory sulfate reduction, sulfate => H2S (M00176)

Related pathways:
  Glycine, serine and threonine metabolism; Cysteine and methionine metabolism; Methane metabolism
